Tbx6
Organism: Mus musculus (translated from human by orthology)
Evidence: text mining, prediction, high-throughput screens or automatic expansion of pathway diagrams; not curated as such by hand
Identifier: P70327
Protein name: T-box transcription factor TBX6

Text-mined or predicted regulation:
1. Gata4 (Transcription factor GATA-4) induces transcription of Tbx6 [ExTRI; PMID 17584735]
2. Nkx2-5 (Homeobox protein Nkx-2.5) induces transcription of Tbx6 [ExTRI; PMID 17584735]
3. Pitx2 (Pituitary homeobox 2) represses transcription of Tbx6 [GEREDB; PMID 20129917]
4. Smad4 (SMAD family member 4) induces transcription of Tbx6 [IntAct, DoRothEA confidence D; PMID 19736317]
5. Smad6 (SMAD family member 6) induces transcription of Tbx6 [GEREDB; PMID 19561075]
6. Tbx18 induces transcription of Tbx6 [ExTRI; PMID 17584735]
7. Tbx5 (T-box transcription factor TBX5) induces transcription of Tbx6 [ExTRI; PMID 17584735]
8. Tbx6 (T-box transcription factor TBX6) induces transcription of Tbx6 [ExTRI; PMID 12826660]
9. Transcription factors without a cited paper, each regulates transcription of Tbx6: Ctcf [ENCODE-proximal, PAZAR, DoRothEA confidence D]; E2f5, Tfdp1, Zbtb11, Zfp644 [ReMap, DoRothEA confidence D]; Esr1, Ets1, Foxa1, Hnf4a, Stat1, Tfap2c [PAZAR, DoRothEA confidence D]; Rad21, Six5 [ENCODE-proximal]